Organism: Gallus gallus
Source: TargetScanHuman 8.0
Method: default predictions from seed matches in 3' UTRs; a lower score predicts stronger repression; sites lie in this species' sequence aligned to the human 3' UTR, and genes are matched by the human symbol

Cumulative weighted context++ score -0.4 or lower (51):
AC012215.1, ARF6, BCL2, BEND3, BHLHE40, BTBD3, C2CD5, CBX7, CDON, CREBRF, CTTNBP2NL, DLGAP2, DPP6, E2F5, FIGN, GABRA1, GPD1L, GSKIP, HECA, HEPHL1, HOXA1, HOXA11, HOXC8, ITSN1, KLF15,
LIN28A, MAP3K3, MARK1, MTURN, NAA50, NFATC2, NKAIN2, NR6A1, NUS1, OSBPL3, PEX5L, PI4K2B, PITPNB, PLCL2, PTPRR, QKI, RAB8B, RORB, SLC35E1, SLITRK1, TBC1D14, TMEM132D, TRIM71, VSX1, ZFAND6,
ZFP36L1

Score from -0.4 to -0.2 (148):
- AFTPH (aftiphilin)
- ALDH1A3 (aldehyde dehydrogenase 1 family member A3)
- AP1AR (adaptor related protein complex 1 associated regulatory protein)
- APBA1 (amyloid beta precursor protein binding family A member 1)
- APP (amyloid beta precursor protein)
- ARID3B (AT-rich interaction domain 3B)
- ARNT2 (aryl hydrocarbon receptor nuclear translocator 2)
- ARSJ (arylsulfatase family member J)
- ASXL3 (additional sex combs like 3, transcriptional regulator)
- ATMIN (ATM interactor)
- ATP11A (ATPase phospholipid transporting 11A)
- ATP11C (ATPase phospholipid transporting 11C)
- ATP1B1 (ATPase Na+/K+ transporting subunit beta 1)
- ATP2B1 (ATPase plasma membrane Ca2+ transporting 1)
- ATP2B2 (ATPase plasma membrane Ca2+ transporting 2)
- BHLHE41 (basic helix-loop-helix family member e41)
- BICDL1 (BICD family like cargo adaptor 1)
- CACNA2D1 (calcium voltage-gated channel auxiliary subunit alpha2delta 1)
- CALM1 (calmodulin 1)
- CAPRIN2 (caprin family member 2)
- CBLB (Cbl proto-oncogene B)
- CBX4 (chromobox 4)
- CCAR1 (cell division cycle and apoptosis regulator 1)
- CCNJ (cyclin J)
- CFL2 (cofilin 2)
- CLASP1 (cytoplasmic linker associated protein 1)
- CREB1 (cAMP responsive element binding protein 1)
- CRIM1 (cysteine rich transmembrane BMP regulator 1)
- CSTF3 (cleavage stimulation factor subunit 3)
- CTBP1 (C-terminal binding protein 1)
- CTDSPL (CTD small phosphatase like)
- CXXC5 (CXXC finger protein 5)
- CYP26B1 (cytochrome P450 family 26 subfamily B member 1)
- DDX3Y
- DIP2C (disco interacting protein 2 homolog C)
- E2F7 (E2F transcription factor 7)
- EGR1 (early growth response 1)
- EIF4A2 (eukaryotic translation initiation factor 4A2)
- EMX2 (empty spiracles homeobox 2)
- EPC2 (enhancer of polycomb homolog 2)
- EVI5 (ecotropic viral integration site 5)
- FAM222B (family with sequence similarity 222 member B)
- FBXL17 (F-box and leucine rich repeat protein 17)
- FBXO33 (F-box protein 33)
- FNIP2 (folliculin interacting protein 2)
- FOXK1 (forkhead box K1)
- GAPVD1 (GTPase activating protein and VPS9 domains 1)
- GNAO1 (G protein subunit alpha o1)
- GNAQ (G protein subunit alpha q)
- GREB1L (GREB1 like retinoic acid receptor coactivator)
- GRIK2 (glutamate ionotropic receptor kainate type subunit 2)
- GRM5 (glutamate receptor, metabotropic 5)
- HAND2 (heart and neural crest derivatives expressed 2)
- HNRNPK (heterogeneous nuclear ribonucleoprotein K)
- HOMER1 (homer scaffolding protein 1)
- HOXB8 (homeobox B8)
- HS6ST1 (heparan sulfate 6-O-sulfotransferase 1)
- HSPA5 (heat shock 70kDa protein 5 (glucose-regulated protein, 78kDa))
- IGF2BP3 (insulin like growth factor 2 mRNA binding protein 3)
- IPPK (inositol-pentakisphosphate 2-kinase)
- KANK1 (KN motif and ankyrin repeat domains 1)
- KIAA1239
- KLHL2 (kelch like family member 2)
- KMT2E (lysine methyltransferase 2E)
- KPNA4 (karyopherin subunit alpha 4)
- KRAS (KRAS proto-oncogene, GTPase)
- LARP4 (La ribonucleoprotein domain family member 4)
- LCLAT1 (lysocardiolipin acyltransferase 1)
- LIN28B (lin-28 homolog B)
- LMO3 (LIM domain only 3)
- LOC101749023 (uncharacterized LOC101749023)
- MAMDC2 (MAM domain containing 2)
- MARCHF11 (membrane associated ring-CH-type finger 11)
- MCC (mutated in colorectal cancers)
- MED26 (mediator complex subunit 26)
- MINAR1 (membrane integral NOTCH2 associated receptor 1)
- MON2 (MON2 homolog, regulator of endosome-to-Golgi trafficking)
- MYBL1 (MYB proto-oncogene like 1)
- NOG (noggin)
- NOVA1 (NOVA alternative splicing regulator 1)
- NR4A3 (nuclear receptor subfamily 4 group A member 3)
- NUCKS1 (nuclear casein kinase and cyclin dependent kinase substrate 1)
- ONECUT3 (one cut homeobox 3)
- PALM2AKAP2 (PALM2-AKAP2 fusion)
- PANK4 (pantothenate kinase 4)
- PAPD5 (poly(A) RNA polymerase D5, non-canonical)
- PAX5 (paired box 5)
- PBX3 (PBX homeobox 3)
- PDAP1 (PDGFA associated protein 1)
- PDE5A (phosphodiesterase 5A)
- PDPK1 (3-phosphoinositide dependent protein kinase 1)
- PHOX2B (paired like homeobox 2b)
- PIK3R3 (phosphoinositide-3-kinase regulatory subunit 3)
- PITX2 (paired like homeodomain 2)
- PLAG1 (PLAG1 zinc finger)
- PLPP3 (phospholipid phosphatase 3)
- PPP2R2C (protein phosphatase 2 regulatory subunit Bgamma)
- PPP3R1 (protein phosphatase 3 regulatory subunit B, alpha)
- PRKCE (protein kinase C epsilon)
- PROX1 (prospero homeobox 1)
- PTPRN2 (protein tyrosine phosphatase, receptor type N2)
- RAD21 (RAD21 cohesin complex component)
- RALA (RAS like proto-oncogene A)
- RALGAPB (Ral GTPase activating protein non-catalytic beta subunit)
- RASSF8 (Ras association domain family member 8)
- RBM47 (RNA binding motif protein 47)
- RNF146 (ring finger protein 146)
- RORA (RAR related orphan receptor A)
- RP11-113D6.10
- SACM1L (SAC1 like phosphatidylinositide phosphatase)
- SCD (stearoyl-CoA desaturase)
- SCML1
- SEC24C (SEC24 homolog C, COPII coat complex component)
- SIX5 (SIX homeobox 5)
- SLC35F3 (solute carrier family 35 member F3)
- SMAD7 (SMAD family member 7)
- SMAP1 (small ArfGAP 1)
- SNAI2 (snail family transcriptional repressor 2)
- SNN (stannin)
- SORBS1 (sorbin and SH3 domain containing 1)
- SOWAHC (sosondowah ankyrin repeat domain family member C)
- SRGAP1 (SLIT-ROBO Rho GTPase activating protein 1)
- ST8SIA3 (ST8 alpha-N-acetyl-neuraminide alpha-2,8-sialyltransferase 3)
- ST8SIA4 (ST8 alpha-N-acetyl-neuraminide alpha-2,8-sialyltransferase 4)
- STIM2 (stromal interaction molecule 2)
- STX16 (syntaxin 16)
- TAB3 (TGF-beta activated kinase 1/MAP3K7 binding protein 3)
- TAFA2 (TAFA chemokine like family member 2)
- TARDBP (TAR DNA binding protein)
- TBL1Y
- TBPL1 (TATA-box binding protein like 1)
- TCF7L2 (transcription factor 7-like 2 (T-cell specific, HMG-box))
- TDRP (testis development related protein)
- TFAP2C (transcription factor AP-2 gamma)
- TGFBR1 (transforming growth factor beta receptor 1)
- TMEM131 (transmembrane protein 131)
- TMEM178B (transmembrane protein 178B)
- TMEM64 (transmembrane protein 64)
- TNFRSF11B (TNF receptor superfamily member 11b)
- UBE2QL1 (ubiquitin conjugating enzyme E2 Q family like 1)
- UBE2W (ubiquitin conjugating enzyme E2 W (putative))
- UBN2 (ubinuclein 2)
- UBP1 (upstream binding protein 1 (LBP-1a))
- UNC5A (unc-5 netrin receptor A)
- ZADH2 (zinc binding alcohol dehydrogenase domain containing 2)
- ZIC3 (Zic family member 3)
- ZNF536 (zinc finger protein 536)
- ZNF800 (zinc finger protein 800)

Score weaker than -0.2, or not scored (436):
ABI1, ABI2, ACVR2A, ACVR2B, ADAMTS18, ADARB2, ADCY9, ADGRB3, AFAP1, AFG3L2, AGO4, AKT3, AL590483.1, AMER2, ANKRD13C, ANP32A, AP1S3, APLP2, ARHGEF3, ARID2, ARRDC3, ASPHD1, ASXL2, ATF2, ATG2A,
ATG7, ATP2A2, ATP6V1C1, ATP8A1, ATXN1, ATXN7, B3GALT1, B3GNT4, BAAT, BACH2, BAZ2B, BCL6, BCL9, BIRC6, BMF, BPTF, BRD1, BRWD1, C6orf62, CAMK2G, CAMSAP2, CBFA2T3, CBX8, CCNK, CDC27,
CDC42BPA, CDK17, CDK8, CDS1, CDYL, CECR2, CHD1, CHD7, CHD9, CHIC1, CNKSR2, CNKSR3, CNOT1, CNOT2, CNR1, CNRV10, CNTNAP2, COL5A1, COPS3, CPEB4, CPNE2, CPT1A, CUL3, CUL5, CYLD,
DDX3X, DLG2, DMXL2, DOCK4, DOCK7, DPYSL2, DRD1, DUSP10, DUSP5, DUSP6, DYRK2, ELAVL2, ELAVL4, ELP4, EML1, EN2, ENAH, EPB41L3, EPC1, EPHA4, ERG, ESR1, EVX2, EXT1, FAM126B,
FAM135A, FAM13B, FAM171A1, FBXO11, FGD4, FMR1, FNDC3B, FOS, FOXK2, FOXP1, FRS2, FRYL, G3BP2, GAD2, GATA6, GFPT1, GHR, GID4, GLCCI1, GPR137C, GRB10, GRIA2, GRIK4, GRM1, GRM7,
GXYLT1, HCN1, HDAC9, HECW2, HEY2, HIC2, HIPK1, HIPK2, HIPK3, HLF, HNRNPH1, HS2ST1, HSP90B1, IGDCC3, IGF2BP2, INHBA, INO80, INO80D, INPP5A, IPMK, IPO5, IQCJ-SCHIP1, IQGAP2, IRS2, ITFG1,
ITGB8, JADE2, JARID2, JAZF1, JCAD, KAT2B, KCNA4, KCNC2, KCNH1, KCNQ5, KCTD16, KDM5A, KIAA1549L, KIF1B, KIF3B, KLF3, KLF6, KLF7, KLHL29, KMT2A, KMT2C, KPNB1, KRT222, LCOR, LEMD3,
LGALSL, LHX9, LIMO1, LRBA, LRIG2, LRP12, LRP4, LRRC8D, LRRN1, MAB21L2, MAEA, MAN2A1, MAP1B, MAP3K1, MAP4K4, MAPK8, MAPRE2, MARCKS, MB21D2, MBNL1, MBOAT2, MCTS1, MEF2A, MEX3A, MEX3B,
MGA, MIER3, MITF, MLLT3, MOSPD1, MPP5, MSANTD3-TMEFF1, MSI2, MTCL1, MTF2, MTMR10, MTMR9, MTPN, MYCBP2, MYO1E, NAB1, NACC2, NBEA, NCOA2, NEXMIF, NIPBL, NLK, NMT1, NMT2, NOL4,
NOV, NPEPPS, NPTN, NR3C1, NREP, NRP1, NRXN1, OLFM3, ONECUT2, PABIR2, PAFAH1B1, PAK5, PAM, PAN3, PAX9, PBX1, PCDHA1, PCDHA11, PCDHA12, PCDHA2, PCDHA3, PCDHA4, PCDHA5, PCDHA6, PCDHA7,
PCDHA8, PCDHA9, PCDHAC1, PCDHAC2, PCSK1, PDE10A, PDGFA, PDGFRA, PGRMC2, PHACTR4, PHF2, PHIP, PHLDA1, PIAS1, PICALM, PKN2, PKNOX1, PLCB1, PLEKHA3, PLPPR4, PNISR, POLA1, POU2F1, PPFIA1, PPP1CB,
PPP1R12B, PPP2R5E, PRDM1, PRDM16, PRICKLE2, PRKACB, PRKAR2A, PRKG1, PRRC2C, PTBP2, PTBP3, PTEN, PTPN4, PTPRE, PUM1, PYGO1, QSER1, RAB11FIP2, RAB22A, RAB3GAP2, RAN, RANBP3, RAP1B, RAPGEF2, RBM26,
RCOR1, RFX3, RIMKLB, RLIM, RNF145, RNF150, RNF152, ROBO2, ROCK2, RP1-27O5.3, RPS6KA3, RPTOR, RRAS, RSF1, RUNX1, RYR3, S1PR1, SALL3, SALL4, SAMD12, SAMD4A, SCAMP1, SCHIP1, SCML2, SENP5,
SERBP1, SERTAD2, SERTAD4, SESN3, SFMBT1, SGIP1, SHH, SHOC2, SIK3, SIM1, SIPA1L1, SIPA1L2, SLAIN2, SLC10A7, SLC12A5, SLC22A23, SLC25A25, SLC35F1, SLC38A2, SLC44A1, SLC45A4, SLITRK4, SMG7, SOS1, SOX5,
SOX6, SPAG9, SPIRE1, SPTY2D1, SRPK2, SRSF5, SS18L1, SSX2IP, STAU1, STOX2, STRN, STXBP5, STXBP6, SYNE1, SYT11, TAF4, TAOK1, TBC1D15, TBC1D2B, TBC1D4, TBC1D9, TBL1XR1, TBLX1, TCERG1, TGFBR3,
TIMP3, TLK1, TLL1, TM9SF3, TM9SF4, TMCC1, TMEFF1, TMEM161B, TMEM242, TMEM47, TNPO1, TNRC6B, TNS1, TOX, TRIM13, TRIM2, TRPM3, TRPM7, TSC22D2, TTLL7, TXNDC5, UBE2H, UBR2, UGCG, UNC5D,
USP12, USP15, USP24, USP42, USP9, VCAN, VCL, VGLL4, VMP1, WASF1, WASL, WDFY3, WDR37, WDR7, WNK1, WWC1, WWC2, XKR4, XRN1, XYLT1, YAP1, YTHDC1, YWHAB, YWHAG, YY2,
ZBTB34, ZCCHC14, ZDHHC3, ZEB1, ZEB2, ZFHX4, ZFP36L2, ZMYND11, ZNF292, ZNF654, ZZZ3

microRNA family: miR-181-5p (seed ACAUUCA)
Members: gga-miR-181a-5p AACAUUCAACGCUGUCGGUGAGU; gga-miR-181b-5p AACAUUCAUUGCUGUCGGUGGG
